Pathway: Taurine and hypotaurine metabolism - Alistipes putredinis
KEGG pathway aput00430
Organism: Alistipes putredinis (Prokaryotes > Bacteria > Bacteroidota > Alistipes)
Genes are placed on KEGG's reference pathway by orthology. The organism may not use every step.
Class: Metabolism > Metabolism of other amino acids

Reactions
  Acetyl phosphate <=> Acetate. ATP + Acetate <=> ADP + Acetyl phosphate (R00315, EC 2.7.2.1). Catalysed by acetate kinase: L6V35_03385.
  L-Alanine <=> Pyruvate. L-Alanine + NAD+ + H2O <=> Pyruvate + Ammonia + NADH + H+ (R00396, EC 1.4.1.1). Catalysed by alanine dehydrogenase: ald (L6V35_06065).
